Organism: Enterococcus ureilyticus. Proteins placed by automatic annotation (unreviewed entries).

Sub-pathway: sirohydrochlorin from precorrin-2
Step 1 of 1: precorrin-2 dehydrogenase (EC 1.3.1.76). Genes: BCR24_10800 (A0A1E5HEY8)
  precorrin-2 + NAD(+) = sirohydrochlorin + NADH + 2 H(+) [RHEA:15613]

Pathway: siroheme biosynthesis (porphyrin-containing compound metabolism) in Enterococcus ureilyticus.
